A KEGG organism pathway
Organism: Tropicibacter oceani (Prokaryotes > Bacteria > Alphaproteobacteria > Tropicibacter)
The steps and any description are KEGG's general ones. This genome's genes are matched to them by orthology.

## Reactions
  L-Tyrosine => L-Tyrosyl-tRNA(Tyr). ATP + L-Tyrosine + tRNA(Tyr) <=> AMP + Diphosphate + L-Tyrosyl-tRNA(Tyr) (R02918, EC 6.1.1.1). Catalysed by tyrosyl-tRNA synthetase: tyrS (QF118_11325).
  L-Alanine => L-Alanyl-tRNA. ATP + L-Alanine + tRNA(Ala) <=> AMP + Diphosphate + L-Alanyl-tRNA (R03038, EC 6.1.1.7). Catalysed by alanyl-tRNA synthetase: alaS (QF118_13760).
  L-Arginine => L-Arginyl-tRNA(Arg). ATP + L-Arginine + tRNA(Arg) <=> AMP + Diphosphate + L-Arginyl-tRNA(Arg) (R03646, EC 6.1.1.19). Catalysed by arginyl-tRNA synthetase: argS (QF118_12445).
  L-Asparaginyl-tRNA(Asn) => L-Aspartyl-tRNA(Asn). L-Asparaginyl-tRNA(Asn) + L-Glutamate + Orthophosphate + ADP <=> L-Aspartyl-tRNA(Asn) + L-Glutamine + ATP + H2O (R04212, EC 6.3.5.6). Catalysed by aspartyl-tRNA(Asn)/glutamyl-tRNA(Gln) amidotransferase subunit A: QF118_05360, gatA (QF118_09725); aspartyl-tRNA(Asn)/glutamyl-tRNA(Gln) amidotransferase subunit B: gatB (QF118_15310); aspartyl-tRNA(Asn)/glutamyl-tRNA(Gln) amidotransferase subunit C: gatC (QF118_09720).
  L-Cysteine => L-Cysteinyl-tRNA(Cys). ATP + L-Cysteine + tRNA(Cys) <=> AMP + Diphosphate + L-Cysteinyl-tRNA(Cys) (R03650, EC 6.1.1.16). Catalysed by cysteinyl-tRNA synthetase: cysS (QF118_15045).
  Glutaminyl-tRNA => L-Glutamyl-tRNA(Gln). Glutaminyl-tRNA + L-Glutamate + Orthophosphate + ADP <=> L-Glutamyl-tRNA(Gln) + L-Glutamine + ATP + H2O (R03905, EC 6.3.5.7). Catalysed by aspartyl-tRNA(Asn)/glutamyl-tRNA(Gln) amidotransferase subunit A: QF118_05360, gatA; aspartyl-tRNA(Asn)/glutamyl-tRNA(Gln) amidotransferase subunit B: gatB; aspartyl-tRNA(Asn)/glutamyl-tRNA(Gln) amidotransferase subunit C: gatC.
  Glycine => Glycyl-tRNA(Gly). ATP + Glycine + tRNA(Gly) <=> AMP + Diphosphate + Glycyl-tRNA(Gly) (R03654, EC 6.1.1.14). Catalysed by glycyl-tRNA synthetase alpha chain: QF118_15670; glycyl-tRNA synthetase beta chain: glyS (QF118_15680).
  L-Histidine => L-Histidyl-tRNA(His). ATP + L-Histidine + tRNA(His) <=> AMP + Diphosphate + L-Histidyl-tRNA(His) (R03655, EC 6.1.1.21). Catalysed by histidyl-tRNA synthetase: hisS (QF118_05845).
  L-Isoleucine => L-Isoleucyl-tRNA(Ile). ATP + L-Isoleucine + tRNA(Ile) <=> AMP + Diphosphate + L-Isoleucyl-tRNA(Ile) (R03656, EC 6.1.1.5). Catalysed by isoleucyl-tRNA synthetase: ileS (QF118_17525).
  L-Leucine => L-Leucyl-tRNA. ATP + L-Leucine + tRNA(Leu) <=> AMP + Diphosphate + L-Leucyl-tRNA (R03657, EC 6.1.1.4). Catalysed by leucyl-tRNA synthetase: leuS (QF118_05440).
  L-Lysine => L-Lysyl-tRNA. ATP + L-Lysine + tRNA(Lys) <=> AMP + Diphosphate + L-Lysyl-tRNA (R03658, EC 6.1.1.6). Catalysed by lysyl-tRNA synthetase, class I: QF118_00700.
  L-Methionine => L-Methionyl-tRNA. ATP + L-Methionine + tRNA(Met) <=> AMP + Diphosphate + L-Methionyl-tRNA (R03659, EC 6.1.1.10). Catalysed by methionyl-tRNA synthetase: metG (QF118_04845).
  L-Methionyl-tRNA + 10-Formyltetrahydrofolate <=> Tetrahydrofolate + N-Formylmethionyl-tRNA (R03940, EC 2.1.2.9). Catalysed by methionyl-tRNA formyltransferase: fmt (QF118_05270).
  L-Phenylalanine => L-Phenylalanyl-tRNA(Phe). ATP + L-Phenylalanine + tRNA(Phe) <=> AMP + Diphosphate + L-Phenylalanyl-tRNA(Phe) (R03660, EC 6.1.1.20). Catalysed by phenylalanyl-tRNA synthetase alpha chain: pheS (QF118_05515); phenylalanyl-tRNA synthetase beta chain: pheT (QF118_05520).
  L-Proline => L-Prolyl-tRNA(Pro). ATP + L-Proline + tRNA(Pro) <=> AMP + Diphosphate + L-Prolyl-tRNA(Pro) (R03661, EC 6.1.1.15). Catalysed by prolyl-tRNA synthetase: QF118_09860.
  L-Serine => L-Seryl-tRNA(Ser). ATP + L-Serine + tRNA(Ser) <=> AMP + Diphosphate + L-Seryl-tRNA(Ser) (R03662, EC 6.1.1.11). Catalysed by seryl-tRNA synthetase: serS (QF118_15230).
  L-Threonine => L-Threonyl-tRNA(Thr). ATP + L-Threonine + tRNA(Thr) <=> AMP + Diphosphate + L-Threonyl-tRNA(Thr) (R03663, EC 6.1.1.3). Catalysed by threonyl-tRNA synthetase: thrS (QF118_09430).
  L-Tryptophan => L-Tryptophanyl-tRNA(Trp). ATP + L-Tryptophan + tRNA(Trp) <=> AMP + Diphosphate + L-Tryptophanyl-tRNA(Trp) (R03664, EC 6.1.1.2). Catalysed by tryptophanyl-tRNA synthetase: trpS (QF118_07420).
  L-Valine => L-Valyl-tRNA(Val). ATP + L-Valine + tRNA(Val) <=> AMP + Diphosphate + L-Valyl-tRNA(Val) (R03665, EC 6.1.1.9). Catalysed by valyl-tRNA synthetase: QF118_10160.
  L-Aspartate => L-Aspartyl-tRNA(Asp). tRNA(Asp) + L-Aspartate + ATP <=> L-Aspartyl-tRNA(Asp) + Diphosphate + AMP (R05577, EC 6.1.1.12). Catalysed by aspartyl-tRNA synthetase: aspS (QF118_06180).
  L-Glutamate => L-Glutamyl-tRNA(Glu). tRNA(Glu) + L-Glutamate + ATP <=> L-Glutamyl-tRNA(Glu) + Diphosphate + AMP (R05578, EC 6.1.1.17). Catalysed by glutamyl-tRNA synthetase: gltX (QF118_04295), gltX (QF118_14620).
  L-Serine => L-Seryl-tRNA(Sec). ATP + L-Serine + tRNA(Sec) <=> AMP + Diphosphate + L-Seryl-tRNA(Sec) (R08218, EC 6.1.1.11). Catalysed by seryl-tRNA synthetase: serS.

## Other genes on the map
  QF118_01015: tRNA-Ala [K14218]
  QF118_05575: tRNA-Ala [K14218]
  QF118_13380: tRNA-Ala [K14218]
  QF118_17140: tRNA-Ala [K14218]
  QF118_04680: tRNA-Arg [K14219]
  QF118_06930: tRNA-Arg [K14219]
  QF118_14840: tRNA-Arg [K14219]
  QF118_19190: tRNA-Arg [K14219]
  QF118_13025: tRNA-Asn [K14220]
  QF118_11860: tRNA-Asp [K14221]
  QF118_11865: tRNA-Asp [K14221]
  QF118_17675: tRNA-Cys [K14222]
  QF118_08665: tRNA-Gln [K14223]
  QF118_17530: tRNA-Glu [K14224]
  QF118_08060: tRNA-Gly [K14225]
  QF118_09640: tRNA-Gly [K14225]
  QF118_09645: tRNA-Gly [K14225]
  QF118_13830: tRNA-Gly [K14225]
  QF118_16010: tRNA-His [K14226]
  QF118_01020: tRNA-Ile [K14227]
  QF118_13385: tRNA-Ile [K14227]
  QF118_17145: tRNA-Ile [K14227]
  QF118_06110: tRNA-Leu [K14228]
  QF118_07855: tRNA-Leu [K14228]
  QF118_10935: tRNA-Leu [K14228]
  QF118_12550: tRNA-Leu [K14228]
  QF118_15540: tRNA-Leu [K14228]
  QF118_01385: tRNA-Lys [K14229]
  QF118_01000: tRNA-Met [K14230]
  QF118_12930: tRNA-Ile [K14230]
  QF118_13365: tRNA-Met [K14230]
  QF118_16560: tRNA-Met [K14230]
  QF118_17125: tRNA-Met [K14230]
  QF118_17800: tRNA-Phe [K14231]
  QF118_04020: tRNA-Pro [K14232]
  QF118_12485: tRNA-Pro [K14232]
  QF118_13405: tRNA-Pro [K14232]
  QF118_02185: tRNA-Ser [K14233]
  QF118_10200: tRNA-Ser [K14233]
  QF118_13655: tRNA-Ser [K14233]
  QF118_16780: tRNA-Ser [K14233]
  QF118_03025: tRNA-Thr [K14234]
  QF118_16310: tRNA-Thr [K14234]
  QF118_17270: tRNA-Thr [K14234]
  QF118_06535: tRNA-Trp [K14235]
  QF118_16150: tRNA-Tyr [K14236]
  QF118_00490: tRNA-Val [K14237]
  QF118_11605: tRNA-Val [K14237]
  QF118_11610: tRNA-Val [K14237]

Name of this pathway: Aminoacyl-tRNA biosynthesis - Tropicibacter oceani
KEGG pathway try00970
Class: Genetic Information Processing > Translation
